A KEGG organism pathway
Organism: Myotis yumanensis (Yuma myotis) (Eukaryotes > Animals > Mammals > Chiroptera)
Projected from a reference pathway through KEGG orthologs, so not all of it need apply to this organism.

Interactions and regulation (reference wiring, genes placed by orthology):
- Key: -> activation, -| inhibition, => induced expression, =| repressed expression, --- binding, -+- dissociation, ..> indirect effect, -/- lost interaction, ... state change.
- RAPGEF4/RAPGEF3 -> the complex of RAP1A/RAP1B/139005586 [RAP1B] + RASSF5
- the complex of RAP1A/RAP1B/139005586 [RAP1B] + RASSF5 -> the complex of ITGB1 + ITGA4; the complex of ITGAL + ITGB2; the complex of ITGAM + ITGB2
- the complex of ITGAL + ITGB2 -> VAV3/VAV1/VAV2
- the complex of ITGAL + ITGB2 ..> PTK2B
- VAV3/VAV1/VAV2 -> RHOA/139017424 [RHOA]
- RHOA/139017424 [RHOA] -> ROCK1/ROCK2
- ROCK1/ROCK2 -> MYL2 group (MYL2, MYL7, MYL9, MYL10, MYL11, 138993978 [MYL9])
- PTK2B ..> VAV3/VAV1/VAV2
- VAV3/VAV1/VAV2 -> RAC2; CDC42; RAC1
- JAM3 --- the complex of ITGB2 + ITGAM
- F11R/138995546 [F11R] --- the complex of ITGB2 + ITGAL
- VCAM1 --- the complex of ITGB1 + ITGA4; EZR
- VCAM1 ..> PIK3CD group (PIK3CD, PIK3CA, PIK3CB, PIK3R3, PIK3R1, PIK3R2)
- EZR ..> ACTG1/ACTB
- PIK3CD group ..> RAC1
- RAC1 -> the complex of CYBA + NCF2 + NCF1 + NCF4
- EZR --- ICAM1
- ICAM1 --- the complex of ITGAL + ITGB2
- ICAM1 -> PLCG1/PLCG2
- ICAM1 ..> RHOA/139017424 [RHOA]
- RHOA/139017424 [RHOA] ..> PTK2; PXN; BCAR1
- ROCK1/ROCK2 -> MYL2 group (phosphorylation)
- MYL2 group -> ACTG1/ACTB
- ACTG1/ACTB --- CTNNA1/CTNNA2/CTNNA3
- CTNNA1/CTNNA2/CTNNA3 --- CTNNB1
- THY1 --- the complex of ITGAM + ITGB2
- THY1 -| ARHGAP35/ARHGAP5
- ARHGAP35/ARHGAP5 -| RHOA/139017424 [RHOA]
- CXCL12 --- CXCR4
- CXCR4 --- GNAI2/GNAI3/GNAI1
- CXCR4 ..> PTK2B
- GNAI2/GNAI3/GNAI1 -> PIK3CD group
- PIK3CD group -> ITK/TXK
- ITK/TXK -> VAV3/VAV1/VAV2
- JAM2 --- the complex of ITGB1 + ITGA4
- CD99 --- CD99
- PECAM1 --- CTNNB1
- PECAM1 -+- PECAM1
- PRKCA/PRKCB/PRKCG ..> PTK2; PXN; BCAR1
- RAP1A/RAP1B/139005586 [RAP1B] -| RHOA/139017424 [RHOA]; SIPA1
- RAP1A/RAP1B/139005586 [RAP1B] --- AFDN
- CLDN7 group (CLDN7, CLDN5, CLDN34, CLDN19, CLDN16, CLDN11, CLDN14, CLDN1, CLDN22, CLDN23, CLDN10, CLDN6, CLDN9, CLDN15, CLDN3, CLDN4, CLDN20, CLDN12, CLDN18, OCLN, ESAM, 139002364 [CLDN], 139002365 [CLDN], 139005820 [CLDN]) --- CLDN7 group
- CDH5 --- CTNND1; CTNNB1
- CDH5 -+- CDH5

Genes:
- PIK3CD (139002846): (RefSeq) phosphatidylinositol 4,5-bisphosphate 3-kinase catalytic subunit delta isoform isoform X1 [K00922; EC 2.7.1.153]
- PIK3CA (139004081): (RefSeq) phosphatidylinositol 4,5-bisphosphate 3-kinase catalytic subunit alpha isoform [K00922; EC 2.7.1.153]
- PIK3CB (139022390): (RefSeq) phosphatidylinositol 4,5-bisphosphate 3-kinase catalytic subunit beta isoform isoform X1 [K00922; EC 2.7.1.153]
- PLCG1 (139014149): (RefSeq) 1-phosphatidylinositol 4,5-bisphosphate phosphodiesterase gamma-1 isoform X1 [K01116; EC 3.1.4.11]
- MMP2 (138996935): matrix metalloproteinase-2 (gelatinase A) [K01398; EC 3.4.24.24]
- CTNNB1 (138992675): catenin beta 1 [K02105]
- PIK3R3 (139003233): (RefSeq) phosphatidylinositol 3-kinase regulatory subunit gamma [K02649]
- PIK3R1 (139008634): (RefSeq) phosphatidylinositol 3-kinase regulatory subunit alpha isoform X1 [K02649]
- PIK3R2 (139011132): (RefSeq) phosphatidylinositol 3-kinase regulatory subunit beta [K02649]
- PRKCA (138993756): (RefSeq) protein kinase C alpha type isoform X1 [K02677; EC 2.7.11.13]
- CXCR4 (139015341): C-X-C chemokine receptor type 4 [K04189]
- RAPGEF4 (139015229): (RefSeq) rap guanine nucleotide exchange factor 4 isoform X1 [K04351]
- RAP1A (138995790): Ras-related protein Rap-1A [K04353]
- RAC1 (139010182): (RefSeq) ras-related C3 botulinum toxin substrate 1 isoform X1 [K04392]
- CDC42 (139002967): (RefSeq) cell division control protein 42 homolog isoform X1 [K04393]
- MAPK11 (139005829): p38 MAP kinase [K04441; EC 2.7.11.24]
- MAPK12 (139007681): p38 MAP kinase [K04441; EC 2.7.11.24]
- MAPK13 (139012572): p38 MAP kinase [K04441; EC 2.7.11.24]
- MAPK14 (139012574): p38 MAP kinase [K04441; EC 2.7.11.24]
- RHOA (138992454): (RefSeq) transforming protein RhoA [K04513]
- 139017424: transforming protein RhoA-like isoform X1 [K04513]
- ROCK1 (139013980): Rho-associated protein kinase 1 [K04514; EC 2.7.11.39]
- GNAI2 (138992480): guanine nucleotide-binding protein G(i) subunit alpha [K04630]
- GNAI3 (138996044): guanine nucleotide-binding protein G(i) subunit alpha [K04630]
- GNAI1 (139016472): guanine nucleotide-binding protein G(i) subunit alpha [K04630]
- CTNND1 (139018965): catenin (cadherin-associated protein), delta 1 [K05690]
- CTNNA1 (139010440): catenin alpha [K05691]
- CTNNA2 (139020042): catenin alpha [K05691]
- CTNNA3 (139021954): catenin alpha [K05691]
- ACTG1 (138995123): actin beta/gamma 1 [K05692]
- ACTB (139010167): actin beta/gamma 1 [K05692]
- ACTN4 (138996843): (RefSeq) LOW QUALITY PROTEIN: alpha-actinin-4 [K05699]
- ACTN1 (139012179): (RefSeq) alpha-actinin-1 isoform X1 [K05699]
- VCL (139022034): vinculin [K05700]
- AFDN (139012028): afadin [K05702]
- ITGAL (139009325): (RefSeq) integrin alpha-L isoform X1 [K05718]
- ITGB1 (139019888): (RefSeq) integrin beta-1 [K05719]
- PTK2 (138993289): focal adhesion kinase 1 [K05725; EC 2.7.10.2]
- BCAR1 (138996775): breast cancer anti-estrogen resistance 1 [K05726]
- VAV3 (138996065): guanine nucleotide exchange factor VAV [K05730]
- VAV1 (139010907): guanine nucleotide exchange factor VAV [K05730]
- VAV2 (139020642): guanine nucleotide exchange factor VAV [K05730]
- ARHGAP35 (139000080): (RefSeq) rho GTPase-activating protein 35 [K05732]
- PXN (138997917): paxillin [K05760]
- PLCG2 (138997369): (RefSeq) 1-phosphatidylinositol 4,5-bisphosphate phosphodiesterase gamma-2 [K05859; EC 3.1.4.11]
- PTK2B (139010723): focal adhesion kinase 2 [K05871; EC 2.7.10.2]
- CLDN7 (138994897): claudin [K06087]
- CLDN5 (138997540): claudin [K06087]
- CLDN34 (139000590): claudin [K06087]
- CLDN19 (139001761): claudin [K06087]
- CLDN16 (139002217): claudin [K06087]
- CLDN11 (139002263): claudin [K06087]
- CLDN14 (139002344): claudin [K06087]
- 139002364: claudin [K06087]
- 139002365: claudin [K06087]
- CLDN1 (139003996): claudin [K06087]
- CLDN22 (139004829): claudin [K06087]
- CLDN23 (139004863): claudin [K06087]
- CLDN10 (139004956): claudin [K06087]
- 139005820: claudin [K06087]
- CLDN6 (139008265): claudin [K06087]
- CLDN9 (139008266): claudin [K06087]
- CLDN15 (139008930): claudin [K06087]
- CLDN3 (139008964): claudin [K06087]
- CLDN4 (139008969): claudin [K06087]
- CLDN20 (139013007): claudin [K06087]
- CLDN12 (139016330): claudin [K06087]
- CLDN18 (139022382): claudin [K06087]
- OCLN (139008648): occludin [K06088]
- F11R (138995408): (RefSeq) junctional adhesion molecule A [K06089]
- 138995546: junctional adhesion molecule A-like [K06089]
- VASP (138999690): vasodilator-stimulated phosphoprotein [K06274]
- ITGAM (139009354): integrin alpha-M [K06461]
- ITGB2 (139004214): (RefSeq) integrin beta-2 [K06464]
- PECAM1 (138994745): (RefSeq) platelet endothelial cell adhesion molecule isoform X1 [K06471]
- ITGA4 (139015186): integrin alpha-4 isoform X1 [K06483]
- ICAM1 (139010928): (RefSeq) intercellular adhesion molecule 1 [K06490]
- THY1 (139017596): (RefSeq) thy-1 membrane glycoprotein isoform X1 [K06514]
- CD99 (139000577): CD99 antigen [K06520]
- VCAM1 (138995435): (RefSeq) vascular cell adhesion protein 1 isoform X1 [K06527]
- CDH5 (138996703): (RefSeq) LOW QUALITY PROTEIN: cadherin-5 [K06533]
- JAM2 (139004186): (RefSeq) junctional adhesion molecule B isoform X1 [K06735]
- JAM3 (138997598): (RefSeq) junctional adhesion molecule C [K06785]
- ESAM (138997769): (RefSeq) endothelial cell-selective adhesion molecule isoform X1 [K06787]
- PTPN11 (138997895): tyrosine-protein phosphatase non-receptor type 11 [K07293; EC 3.1.3.48]
- ITK (139010279): IL2-inducible T-cell kinase [K07363; EC 2.7.10.2]
- 139005586: Ras-related protein Rap-1B [K07836]
- RAP1B (139006931): Ras-related protein Rap-1B [K07836]
- RAC2 (139007530): Ras-related C3 botulinum toxin substrate 2 [K07860]
- RHOH (138996571): Ras homolog gene family, member H [K07873]
- EZR (139012057): ezrin [K08007]
- CYBA (138997020): (RefSeq) cytochrome b-245 light chain isoform X1 [K08009]
- NCF2 (138996454): (RefSeq) neutrophil cytosol factor 2 isoform X1 [K08010]
- NCF1 (139008981): (RefSeq) neutrophil cytosol factor 1 [K08011]
- NCF4 (139005769): (RefSeq) neutrophil cytosol factor 4 [K08012]
- SIPA1 (139018755): signal-induced proliferation-associated gene 1 [K08013]
- RAPGEF3 (139007195): Rap guanine nucleotide exchange factor 3 [K08014]
- RASSF5 (138995641): Ras association domain-containing protein 5 [K08015]
- TXK (138996085): tyrosine-protein kinase TXK [K08016; EC 2.7.10.2]
- CXCL12 (139022091): (RefSeq) stromal cell-derived factor 1 isoform X1 [K10031]
- MYL2 (138997770): myosin regulatory light chain 2 [K10351]
- MYL7 (139017061): myosin regulatory light chain 7 [K12754]
- 138993978: myosin regulatory light chain 9 [K12755]
- MYL9 (139013865): myosin regulatory light chain 9 [K12755]
- MYL10 (139008201): myosin regulatory light chain 10 [K12756]
- MYL11 (139008337): fast skeletal myosin light chain 2 [K12758]
- ARHGAP5 (139018820): (RefSeq) rho GTPase-activating protein 5 isoform X1 [K13709]
- ROCK2 (139019695): Rho-associated protein kinase 2 [K17388; EC 2.7.11.39]
- PRKCB (139009377): classical protein kinase C beta type [K19662; EC 2.7.11.13]
- PRKCG (138999683): classical protein kinase C gamma type [K19663; EC 2.7.11.13]

The pathway described above: Leukocyte transendothelial migration - Myotis yumanensis (Yuma myotis)
KEGG pathway myum04670
Class: Organismal Systems > Immune system
